EMBL GEMs Desulfocurvus vexinensis DSM 17965: Pyruvate metabolism
Organism: Desulfocurvus vexinensis DSM 17965
4 reactions and 5 genes.
The model file names no subsystems; reactions are grouped by the subsystem or pathway that their identifiers have in BiGG, VMH, KEGG or MetaCyc, so a group may be only a fragment of its pathway.

- Acetate + ATP ⇌ Acetyl phosphate + ADP in the cytosol. Acetate kinase (EC 2.7.2.15), encoded by WP_028587613.1.
- Acetyl-CoA + Phosphate ⇌ Acetyl phosphate + CoA in the cytosol. Phosphotransacetylase (EC 2.3.1.8), encoded by WP_028587612.1.
- Acetate + ATP + CoA → Acetyl-CoA + AMP + Diphosphate in the cytosol. Acetyl-CoA synthetase (EC 6.2.1.1), encoded by WP_028587917.1 or WP_028588658.1.
- Ethanol + NAD+ ⇌ Acetaldehyde + H+ + NADH in the cytosol. Alcohol dehydrogenase (ethanol) (EC 1.1.1.71), encoded by WP_028588424.1.

Genes: WP_028587613.1, WP_028587917.1, WP_028588658.1, WP_028588424.1, WP_028587612.1